One subsystem of AGORA2 Prevotella conceptionensis 9403948, a genome-scale metabolic model of Prevotella conceptionensis 9403948, version 2.01: 7 reactions and 9 genes.
Reactions are grouped by the subsystem they have in other AGORA2 strains.

- D-Erythrose 4-phosphate + H2O + NAD+ <-> 4-Phospho-D-erythronate + 2 H+ + NADH in the cytoplasm. Erythrose 4-phosphate dehydrogenase (EC 1.2.1.72), encoded by 1197728.3.2059.peg. MetaNetX MNXR1822.
- 4-Phospho-D-erythronate + NAD+ <-> H+ + NADH + 2-Oxo-3-hydroxy-4-phosphobutanoate in the cytoplasm. Erythronate 4-phosphate (4per) dehydrogenase (EC 1.1.1.290), encoded by 1197728.3.1165_4.peg or 1197728.3.2965_4.peg. MetaNetX MNXR4160.
- L-glutamate + 2-Oxo-3-hydroxy-4-phosphobutanoate <-> 2-Oxoglutarate + O-Phospho-4-hydroxy-L-threonine in the cytoplasm. O-Phospho-4-hydroxy-L-threonine:2-oxoglutarate aminotransferase (EC 2.6.1.52), encoded by 1197728.3.2966.peg. MetaNetX MNXR32039.
- H2O + O-Phospho-4-hydroxy-L-threonine -> 4-Hydroxy-L-threonine + phosphate in the cytoplasm. 4-Hydroxy-L-threonine synthase (EC 4.2.3.1), encoded by g.25401.CDS.2458. MetaNetX MNXR239.
- NAD+ + O-Phospho-4-hydroxy-L-threonine <-> 2-Amino-3-oxo-4-phosphonooxybutyrate + H+ + NADH in the cytoplasm. NAD-dependent threonine 4-phosphate dehydrogenase (EC 1.1.1.262), encoded by 1197728.3.2742_6.peg. MetaNetX MNXR85368.
- 2-Amino-3-oxo-4-phosphonooxybutyrate + H+ -> 3-Amino-2-oxopropyl phosphate + CO2 in the cytoplasm. 4-hydroxythreonine-4-phosphate dehydrogenase (EC 1.1.1.262), encoded by g.25401.CDS.2201. MetaNetX MNXR85587.
- Glyceraldehyde 3-phosphate + L-glutamine + D-ribulose 5-phosphate(2-) -> L-glutamate + 3 H2O + H+ + phosphate + Pyridoxal 5-phosphate in the cytoplasm. Pyridoxine biosynthesis glutamine amidotransferase (EC 2.4.2.-), encoded by g.25401.CDS.106 or g.25401.CDS.161. MetaNetX MNXR79873.

Subsystem: Vitamin B6 metabolism